Glutathione metabolism in Firmicutes bacterium CAG:176 (metagenomic species pangenome msp_0306)
Subsystem of Gut microbiome atlas model msp_0306, a genome-scale metabolic model of Firmicutes bacterium CAG:176 (metagenomic species pangenome msp_0306). It holds 6 reactions.
The model file names no subsystems; reactions are grouped by the subsystem or pathway that their identifiers have in BiGG, VMH, KEGG or MetaCyc, so a group may be only a fragment of its pathway.

- NADP + Isocitrate => NADPH + CO2 + 2-Oxoglutarate in the cytosol. Isocitrate:NADP+ oxidoreductase (decarboxylating) (EC 1.1.1.42), no gene assigned.
- H2O + GSH <=> L-Glutamate + Cys-Gly in the cytosol. glutathione hydralase (periplasmic) (EC 2.3.2.2, 3.4.11.4), no gene assigned.
- H2O + Cys-Gly <=> Glycine + L-Cysteine in the cytosol. membrane alanyl aminopeptidase (EC 3.4.11.2, 3.4.11.1, 3.4.11.23, 3.4.13.3), no gene assigned.
- S-Adenosylmethioninamine + Cadaverine => H+ + 5-Methylthioadenosine + Aminopropylcadaverine in the cytosol. S-adenosylmethioninamine:cadaverine 3-aminopropyltransferase (EC 2.5.1.16), no gene assigned.
- H2O + 2'-Deoxyribonucleoside diphosphate + Tryparedoxin disulfide => 2 H+ + Ribonucleoside diphosphate + Tryparedoxin in the cytosol. 2'-deoxyribonucleoside-diphosphate:tryparedoxin-disulfide (EC 1.17.4.1), no gene assigned.
- TSH + Ribonucleoside diphosphate => H2O + TSST + 2'-Deoxyribonucleoside diphosphate in the cytosol. 2'-deoxyribonucleoside-diphosphate:trypanothione-disulfide (EC 1.17.4.1), no gene assigned.